Mureine biosynthesis in Hyphomicrobium MC1

Genome GCF_000253295.1 (Alphaproteobacteria); 11 of 11 orthologous groups present.

- MurA, UDP-N-acetylglucosamine enolpyruvyl transferase (COG0766; EC 2.5.1.7): HYPMC_RS03005 (WP_013946302.1, 430 aa)
- MurB, UDP-N-acetylmuramate dehydrogenase (COG0812; 1.3.1.98): HYPMC_RS01500 (WP_013945982.1, 322 aa)
- MurC, UDP-N-acetylmuramate-alanine ligase (COG0773; EC 6.3.2.8): HYPMC_RS01495 (WP_024275269.1, 478 aa)
- MurD, UDP-N-acetylmuramoylalanine-D-glutamate ligase (COG0771; EC 6.3.2.9): HYPMC_RS01480 (WP_013945978.1, 471 aa)
- MurE, UDP-N-acetylmuramyl tripeptide synthase (COG0769; EC 6.3.2.13): HYPMC_RS01465 (WP_013945975.1, 482 aa)
- MurF, UDP-N-acetylmuramyl pentapeptide synthase (COG0770; EC 6.3.2.10): HYPMC_RS01470 (WP_024275268.1, 471 aa)
- Rfe, UDP-N-acetylmuramyl pentapeptide phosphotransferase/UDP-N-acetylglucosamine-1-phosphate transferase (COG0472; EC 2.7.8.13): HYPMC_RS01475 (WP_013945977.1, 360 aa)
- MurG, UDP-N-acetylglucosamine:LPS N-acetylglucosamine transferase (COG0707; EC 2.4.1.227): HYPMC_RS01490 (WP_013945980.1, 375 aa)
- MurI, Glutamate racemase (COG0796; EC 5.1.1.3): HYPMC_RS21995 (WP_013950355.1, 281 aa)
- DdlA, D-alanine-D-alanine ligase (COG1181; EC 6.3.2.4): HYPMC_RS01505 (WP_013945983.1, 317 aa)
- Alr, Alanine racemase (COG0787; EC 5.1.1.1): HYPMC_RS09375 (WP_013947664.1, 380 aa)
